Xylene degradation - Candidatus Nitrospira neomarina
KEGG pathway nneo00622
Organism: Candidatus Nitrospira neomarina (Prokaryotes > Bacteria > Nitrospirota > Nitrospira)
Projected from a reference pathway through KEGG orthologs, so not all of it need apply to this organism.
Only part of this genome's gene assignments is listed here.
Class: Metabolism > Xenobiotics biodegradation and metabolism

## Reactions
* 4-Methylcatechol => 2-Hydroxy-5-methyl-cis,cis-muconic semialdehyde. 4-Methylcatechol + Oxygen <=> 2-Hydroxy-5-methyl-cis,cis-muconic semialdehyde (R05295, EC 1.13.11.2). Catalysed by catechol 2,3-dioxygenase: PQG83_10230.
* 2-Hydroxy-5-methyl-cis,cis-muconate <=> 2-Oxo-5-methyl-cis-muconate (R05389, EC 5.3.2.6). Catalysed by 4-oxalocrotonate tautomerase: PQG83_08455.
* 2,3-Dihydroxytoluene => 2-Hydroxy-6-keto-2,4-heptadienoate. 2,3-Dihydroxytoluene + Oxygen <=> 2-Hydroxy-6-keto-2,4-heptadienoate (R04089, EC 1.13.11.2). Catalysed by catechol 2,3-dioxygenase: PQG83_10230.
